L-valine degradation in Ornithinicoccus hortensis

Class: Amino-acid degradation. Proteins placed by automatic annotation (unreviewed entries).

Member: 3-hydroxyisobutyrate dehydrogenase (EC 1.1.1.31). Genes: FB467_3295 (A0A542YVX9)
  3-hydroxy-2-methylpropanoate + NAD(+) = 2-methyl-3-oxopropanoate + NADH + H(+) [RHEA:17681]
